Thiamine metabolism in Bifidobacterium adolescentis ERR1022366
Subsystem of AGORA2 Bifidobacterium adolescentis ERR1022366, a genome-scale metabolic model of Bifidobacterium adolescentis ERR1022366, version 2.01. It holds 7 reactions and 8 genes.

- ATP + L-cysteine + 1-deoxy-D-xylulose 5-phosphate + L-tyrosine → 4-Hydroxy-benzyl alcohol + 4-Methyl-5-(2-phosphoethyl)-thiazole + L-alanine + AMP + CO2 + H2O + H+ + Diphosphate in the cytosol. thiazole phosphate synthesis, encoded by unknown gene and ERR1022366.contigs.RAST.CDS.904 and ERR1022366.contigs.RAST.CDS.907 and ERR1022366.contigs.RAST.CDS.906 and unknown genes.
- 2-Methyl-4-amino-5-hydroxymethylpyrimidine diphosphate + 4-Methyl-5-(2-phosphoethyl)-thiazole + H+ → Diphosphate + Thiamin monophosphate in the cytosol. thiamine-phosphate diphosphorylase (EC 2.5.1.3), encoded by ERR1022366.contigs.RAST.CDS.430.
- ATP + Thiamin → AMP + H+ + Thiamine diphosphate in the cytosol. Thiamin Pyrophosphokinase (Ec 2.7.6.2), encoded by ERR1022366.contigs.RAST.CDS.510.
- H2O + Thiamin → 4-Amino-5-hydroxymethyl-2-methylpyrimidine + 4-Methyl-5-(2-hydroxyethyl)-thiazole + H+ in the cytosol. thiaminase (EC 3.5.99.2), encoded by ERR1022366.contigs.RAST.CDS.1768.
- 4-Amino-5-hydroxymethyl-2-methylpyrimidine + ATP → 4-Amino-2-methyl-5-phosphomethylpyrimidine + ADP + H+ in the cytosol. hydroxymethylpyrimidine kinase (ATP) (EC 2.7.1.49), encoded by ERR1022366.contigs.RAST.CDS.429.
- 4-Amino-2-methyl-5-phosphomethylpyrimidine + ATP → 2-Methyl-4-amino-5-hydroxymethylpyrimidine diphosphate + ADP in the cytosol. phosphomethylpyrimidine kinase (EC 2.7.4.7), encoded by ERR1022366.contigs.RAST.CDS.429.
- 4-Methyl-5-(2-hydroxyethyl)-thiazole + ATP → 4-Methyl-5-(2-phosphoethyl)-thiazole + ADP + H+ in the cytosol. hydroxyethylthiazole kinase (EC 2.7.1.50), encoded by ERR1022366.contigs.RAST.CDS.431.

Genes: ERR1022366.contigs.RAST.CDS.431, ERR1022366.contigs.RAST.CDS.429, ERR1022366.contigs.RAST.CDS.904, ERR1022366.contigs.RAST.CDS.907, ERR1022366.contigs.RAST.CDS.906, ERR1022366.contigs.RAST.CDS.510, ERR1022366.contigs.RAST.CDS.1768, ERR1022366.contigs.RAST.CDS.430